Vitamin B6 metabolism - Aquiluna borgnonia
KEGG pathway aqg00750
Organism: Aquiluna borgnonia (Prokaryotes > Bacteria > Actinomycetota > Aquiluna)
Derived from the reference map by orthology, which does not show that the pathway is active here.
Class: Metabolism > Metabolism of cofactors and vitamins

Reactions
  2-Oxo-3-hydroxy-4-phosphobutanoate <=> O-Phospho-4-hydroxy-L-threonine. O-Phospho-4-hydroxy-L-threonine + 2-Oxoglutarate <=> 2-Oxo-3-hydroxy-4-phosphobutanoate + L-Glutamate (R05085, EC 2.6.1.52). Catalysed by phosphoserine aminotransferase: HRU87_01710.
  D-Ribose 5-phosphate + D-Glyceraldehyde 3-phosphate + L-Glutamine => Pyridoxal phosphate. D-Ribose 5-phosphate + D-Glyceraldehyde 3-phosphate + L-Glutamine <=> Pyridoxal phosphate + L-Glutamate + 3 H2O + Orthophosphate (R10089, EC 4.3.3.6). Catalysed by pyridoxal 5'-phosphate synthase pdxS subunit: pdxS (HRU87_03445); pyridoxal 5'-phosphate synthase pdxT subunit: pdxT (HRU87_03450).
  O-Phospho-4-hydroxy-L-threonine => 4-Hydroxy-L-threonine. O-Phospho-4-hydroxy-L-threonine + H2O <=> 4-Hydroxy-L-threonine + Orthophosphate (R05086, EC 4.2.3.1). Catalysed by threonine synthase: HRU87_04860.

Modules complete in this genome
  Pyridoxal phosphate biosynthesis, R5P + glyceraldehyde-3P + glutamine => pyridoxal-P (M00916)
